FoxO signaling pathway - Peromyscus leucopus (white-footed mouse)
KEGG pathway pleu04068
Organism: Peromyscus leucopus (white-footed mouse) (Eukaryotes > Animals > Mammals > Rodents)
Projected from a reference pathway through KEGG orthologs, so not all of it need apply to this organism.
Class: Environmental Information Processing > Signal transduction

The forkhead box O (FOXO) family of transcription factors regulates the expression of genes in cellular physiological events including apoptosis, cell-cycle control, glucose metabolism, oxidative stress resistance, and longevity. A central regulatory mechanism of FOXO proteins is phosphorylation by the serine-threonine kinase Akt/protein kinase B (Akt/PKB), downstream of phosphatidylinositol 3-kinase (PI3K), in response to insulin or several growth factors. Phosphorylation at three conserved residues results in the export of FOXO proteins from the nucleus to the cytoplasm, thereby decreasing expression of FOXO target genes. In contrast, the stress-activated c-Jun N-terminal kinase (JNK) and the energy sensing AMP-activated protein kinase (AMPK), upon oxidative and nutrient stress stimuli phosphorylate and activate FoxOs. Aside from PKB, JNK and AMPK, FOXOs are regulated by multiple players through several post-translational modifications, including phosphorylation, but also acetylation, methylation and ubiquitylation.

Interactions and regulation (reference wiring, genes placed by orthology):
Key: -> activation, -| inhibition, => induced expression, =| repressed expression, --- binding, -+- dissociation, ..> indirect effect, -/- lost interaction, ... state change.
Tgfb1/Tgfb2/Tgfb3 -> Tgfbr1 group (Tgfbr1, Tgfbr2, 114690920 [TGFBR1], 114691745 [TGFBR1])
Tgfbr1 group -> Smad3
ADP -> Stk11
Stk11 -> Prkaa1 group (Prkaa1, Prkaa2, Prkab2, Prkab1, Prkag2, Prkag1, Prkag3); Foxo1 group (Foxo1, Foxo3, Foxo4, Foxo6) (phosphorylation)
Prkaa1 group -> Foxo1 group (phosphorylation)
AMP -> Stk11
Smad4 -> Smad3
Mapk9/Mapk10/Mapk8 -> Foxo1 group (phosphorylation)
Stk4 -> Foxo1 group (phosphorylation)
Nlk -| Foxo1 group (phosphorylation)
Igf1 -> Igf1r
Igf1r -> Irs1 group (Irs1, Irs2, Irs4, 114686777 [IRS3])
Irs1 group -> Pik3cd group (Pik3cd, Pik3cb, Pik3ca, Pik3r2, Pik3r1, Pik3r3)
Pik3cd group -> Phosphatidylinositol-3,4,5-trisphosphate
Phosphatidylinositol-3,4,5-trisphosphate -> Pdpk1
Pdpk1 -> Chuk/Ikbkb; Akt2/Akt3/Akt1; Sgk2 group (Sgk2, 114690094 [SGK3], 114699474 [SGK3], 114706845 [SGK3]) (phosphorylation)
Sgk2 group -| Foxo1 group (phosphorylation)
Akt2/Akt3/Akt1 -> Chuk/Ikbkb (phosphorylation)
Akt2/Akt3/Akt1 -| Foxo1 group (phosphorylation)
Chuk/Ikbkb -| Foxo1 group (phosphorylation)
Ins -> Insr
Insr -> Irs1 group
Setd7 -| Foxo1 group (methylation)
L-Glutamate -> Grm1
Grm1 --- Homer3 group (Homer3, Homer2, Homer1, 114682157 [HOMER], 119087284 [HOMER]); Agap2
Homer3 group -> Pik3cd group (indirect effect)
Agap2 -> Pik3cd group (indirect effect)
Il6 -> Stat3 (indirect effect)
Stat3 -> Foxo1 group
Il10 -> Stat3 (indirect effect)
114694261 [CSNK1E] -> Foxo1 group (phosphorylation)
Mapk12 group (Mapk12, Mapk11, Mapk13, Mapk14) -> Foxo1 group (phosphorylation)
Cdk2 -| Foxo1 group (phosphorylation)
Prmt1 -> Foxo1 group (methylation)
Usp7 -| Foxo1 group
Foxo1 group => Ccnb1/Ccnb2/Ccnb3; Ccnd1/Ccnd2; Ccng2; 114698354 [CDKN2B]; Cdkn2d; Cdkn1a; Cdkn1b; Rbl2; Plk1 group (Plk1, Plk2, Plk3, Plk4, 114688632 [PLK1], 114688873 [PLK1], 114700602 [PLK1]); Gadd45b/Gadd45g/Gadd45a; Faslg; Bcl2l11; Tnfsf10; Bcl6; Bnip3; 114710063 [ATG12]/119086120 [ATG12]; Gabarap group (Gabarap, Gabarapl1, Gabarapl2, 114683532 [GABARAP], 114688096 [GABARAP], 114710581 [GABARAP]); Cat; Sod2; Atm; Pck2/Pck1; G6pc1/G6pc2/G6pc3; Il7r; Klf2; S1pr1/S1pr4; Rag1/Rag2; Fbxo32/Fbxo25; Depp1
Egf -> Egfr
Egfr -> Grb2
Grb2 -> Sos1/Sos2
Sos1/Sos2 -> Hras group (Hras, Kras, Nras, 114685127 [HRAS], 114688488 [HRAS], 114693493 [HRAS], 114696553 [HRAS])
Hras group -> Braf/Raf1/Araf
Braf/Raf1/Araf -> Map2k1/Map2k2 (phosphorylation)
Map2k1/Map2k2 -> Mapk1/Mapk3/114710523 [ERK] (phosphorylation)
Mapk1/Mapk3/114710523 [ERK] -| Foxo1 group (phosphorylation)

Genes:
Pdpk1 (114680796): 3-phosphoinositide-dependent protein kinase 1 isoform X1 [K06276; EC 2.7.11.1]
Prkab2 (114680913): 5'-AMP-activated protein kinase subunit beta-2 [K07199]
114681382: F-box and leucine-rich repeat protein 1 (S-phase kinase-associated protein 2) [K03875]
Mapk9 (114681520): mitogen-activated protein kinase 9 isoform X1 [K04440; EC 2.7.11.24]
Akt2 (114681524): RAC-beta serine/threonine-protein kinase isoform X1 [K04456; EC 2.7.11.1]
Sos1 (114681621): son of sevenless homolog 1 [K03099]
Cdk2 (114681779): cyclin-dependent kinase 2 isoform X1 [K02206; EC 2.7.11.22]
114682157: homer [K15010]
S1pr1 (114682445): sphingosine 1-phosphate receptor 1 [K04288]
Prkab1 (114682608): 5'-AMP-activated protein kinase subunit beta-1 [K07199]
Egf (114682692): pro-epidermal growth factor [K04357]
Mapk1 (114682732): mitogen-activated protein kinase 1 [K04371; EC 2.7.11.24]
Stat3 (114682786): signal transducer and activator of transcription 3 isoform X1 [K04692]
G6pc1 (114682832): glucose-6-phosphatase [K01084; EC 3.1.3.9]
Homer3 (114682863): homer protein homolog 3 [K15010]
Insr (114683184): insulin receptor isoform X3 [K04527; EC 2.7.10.1]
114683532: GABA(A) receptor-associated protein [K08341]
Pik3cd (114684032): LOW QUALITY PROTEIN: phosphatidylinositol 4,5-bisphosphate 3-kinase catalytic subunit delta isoform [K00922; EC 2.7.1.153]
Stk11 (114684084): serine/threonine-protein kinase STK11 isoform X1 [K07298; EC 2.7.11.1]
Sos2 (114684224): son of sevenless homolog 2 isoform X1 [K03099]
Prmt1 (114684354): protein arginine N-methyltransferase 1 isoform X1 [K11434; EC 2.1.1.319]
114685127: GTPase HRas-like [K02833]
Tgfb1 (114685302): transforming growth factor beta-1 proprotein [K13375]
Grm1 (114686464): metabotropic glutamate receptor 1 isoform X1 [K04603]
114686777: insulin receptor substrate 3 [K17445]
114688096: GABA(A) receptor-associated protein [K08341]
Map2k2 (114688121): dual specificity mitogen-activated protein kinase kinase 2 [K04369; EC 2.7.12.2]
S1pr4 (114688165): sphingosine 1-phosphate receptor 4 [K04293]
Gadd45b (114688301): growth arrest and DNA damage-inducible protein GADD45 beta [K04402]
114688488: GTPase HRas-like [K02833]
114688632: polo-like kinase 1 [K06631; EC 2.7.11.21]
114688873: polo-like kinase 1 [K06631; EC 2.7.11.21]
Pik3r2 (114688966): phosphatidylinositol 3-kinase regulatory subunit beta isoform X1 [K02649]
Gadd45g (114689482): growth arrest and DNA damage-inducible protein GADD45 gamma [K04402]
Raf1 (114689636): RAF proto-oncogene serine/threonine-protein kinase isoform X1 [K04366; EC 2.7.11.1]
Depp1 (114689655): protein DEPP1 [K27679]
Il6 (114689756): interleukin-6 [K05405]
Faslg (114689971): tumor necrosis factor ligand superfamily member 6 isoform X1 [K04389]
114690094: serum/glucocorticoid-regulated kinase 3 [K13304; EC 2.7.11.1]
Smad4 (114690183): mothers against decapentaplegic homolog 4 isoform X1 [K04501]
Atm (114690277): serine-protein kinase ATM [K04728; EC 2.7.11.1]
Akt3 (114690660): RAC-gamma serine/threonine-protein kinase isoform X1 [K04456; EC 2.7.11.1]
Ccnb2 (114690838): G2/mitotic-specific cyclin-B2 [K21770]
114690920: TGF-beta receptor type-1 [K04674; EC 2.7.11.30]
Sod2 (114691380): superoxide dismutase [Mn], mitochondrial [K04564; EC 1.15.1.1]
Map2k1 (114691497): dual specificity mitogen-activated protein kinase kinase 1 isoform X2 [K04368; EC 2.7.12.2]
Nlk (114691513): serine/threonine-protein kinase NLK [K04468; EC 2.7.11.24]
Smad3 (114691539): mothers against decapentaplegic homolog 3 [K23605]
114691745: TGF-beta receptor type-1 [K04674; EC 2.7.11.30]
Mapk10 (114691777): mitogen-activated protein kinase 10 isoform X1 [K04440; EC 2.7.11.24]
Plk1 (114692205): serine/threonine-protein kinase PLK1 [K06631; EC 2.7.11.21]
Sgk2 (114692588): serine/threonine-protein kinase Sgk2 isoform X1 [K13303; EC 2.7.11.1]
Stk4 (114692609): serine/threonine-protein kinase 4 isoform X1 [K04411]
Mapk12 (114693019): mitogen-activated protein kinase 12 [K04441; EC 2.7.11.24]
Mapk11 (114693020): mitogen-activated protein kinase 11 isoform X5 [K04441; EC 2.7.11.24]
Bnip3 (114693066): BCL2/adenovirus E1B 19 kDa protein-interacting protein 3 [K15464]
Slc2a4 (114693201): solute carrier family 2, facilitated glucose transporter member 4 [K07191]
Gabarap (114693205): GABA(A) receptor-associated protein [K08341]
Mdm2 (114693314): E3 ubiquitin-protein ligase Mdm2 isoform X1 [K06643; EC 2.3.2.27]
114693493: GTPase HRas-like [K02833]
Pik3cb (114693559): phosphatidylinositol 4,5-bisphosphate 3-kinase catalytic subunit beta isoform [K00922; EC 2.7.1.153]
Hras (114693595): GTPase HRas isoform X1 [K02833]
114694261: casein kinase 1, epsilon [K08960; EC 2.7.11.1]
Ep300 (114694299): histone acetyltransferase p300 isoform X1 [K04498; EC 2.3.1.48]
Ccnd1 (114694498): G1/S-specific cyclin-D1 isoform X2 [K04503]
Rbl2 (114694542): retinoblastoma-like protein 2 isoform X1 [K16332]
Fbxo32 (114694820): F-box only protein 32 [K10305]
Irs2 (114695106): insulin receptor substrate 2 [K07187]
Ins (114695174): insulin [K04526]
Cdkn2d (114695221): cyclin-dependent kinase 4 inhibitor D [K06623]
Pik3ca (114695335): phosphatidylinositol 4,5-bisphosphate 3-kinase catalytic subunit alpha isoform [K00922; EC 2.7.1.153]
Igf1r (114695462): insulin-like growth factor 1 receptor [K05087; EC 2.7.10.1]
Usp7 (114695529): ubiquitin carboxyl-terminal hydrolase 7 isoform X1 [K11838; EC 3.4.19.12]
Setd7 (114695856): histone-lysine N-methyltransferase SETD7 [K11431; EC 2.1.1.364]
Foxo1 (114695858): LOW QUALITY PROTEIN: forkhead box protein O1 [K07201]
Homer2 (114696213): homer protein homolog 2 isoform X1 [K15010]
Irs1 (114696438): insulin receptor substrate 1 [K16172]
114696553: GTPase HRas-like [K02833]
Bcl6 (114697101): LOW QUALITY PROTEIN: B-cell lymphoma 6 protein [K15618]
Prkaa1 (114697339): 5'-AMP-activated protein kinase catalytic subunit alpha-1 isoform X1 [K07198; EC 2.7.11.31]
Skp2 (114697360): S-phase kinase-associated protein 2 isoform X1 [K03875]
Tnfsf10 (114697551): tumor necrosis factor ligand superfamily member 10 [K04721]
Tgfb3 (114697904): transforming growth factor beta-3 proprotein [K13377]
Il10 (114698039): interleukin-10 [K05443]
Tgfb2 (114698210): transforming growth factor beta-2 proprotein isoform X1 [K13376]
Irs4 (114698331): insulin receptor substrate 4 [K17446]
114698354: cyclin-dependent kinase inhibitor 2B [K04685]
Nras (114698582): GTPase NRas [K07828]
Cat (114699005): catalase [K03781; EC 1.11.1.6]
Mapk8 (114699348): mitogen-activated protein kinase 8 isoform X1 [K04440; EC 2.7.11.24]
114699474: serum/glucocorticoid-regulated kinase 3 [K13304; EC 2.7.11.1]
Prkag2 (114700068): 5'-AMP-activated protein kinase subunit gamma-2 isoform X1 [K07200]
114700602: polo-like kinase 1 [K06631; EC 2.7.11.21]
Igf1 (114700619): insulin-like growth factor I isoform X2 [K05459]
Gadd45a (114700921): growth arrest and DNA damage-inducible protein GADD45 alpha [K04402]
Sirt1 (114701128): NAD-dependent protein deacetylase sirtuin-1 [K11411; EC 2.3.1.286]
Fbxo25 (114701228): F-box only protein 25 isoform X1 [K10305]
Gabarapl1 (114701413): gamma-aminobutyric acid receptor-associated protein-like 1 [K08341]
Ccnd2 (114701440): G1/S-specific cyclin-D2 [K10151]
Ccng2 (114701766): cyclin-G2 [K10146]
G6pc2 (114701789): glucose-6-phosphatase 2 [K01084; EC 3.1.3.9]
G6pc3 (114702219): glucose-6-phosphatase 3 [K01084; EC 3.1.3.9]
Tgfbr1 (114702344): TGF-beta receptor type-1 isoform X1 [K04674; EC 2.7.11.30]
Akt1 (114703046): RAC-alpha serine/threonine-protein kinase [K04456; EC 2.7.11.1]
Plk2 (114703520): LOW QUALITY PROTEIN: serine/threonine-protein kinase PLK2 [K08861; EC 2.7.11.21]
Pik3r1 (114703850): phosphatidylinositol 3-kinase regulatory subunit alpha isoform X1 [K02649]
Ccnb1 (114703855): G2/mitotic-specific cyclin-B1 [K05868]
Araf (114703900): serine/threonine-protein kinase A-Raf isoform X2 [K08845; EC 2.7.11.1]
Mapk3 (114704332): mitogen-activated protein kinase 3 [K04371; EC 2.7.11.24]
Foxg1 (114704461): forkhead box protein G1 [K09385]
114704582: forkhead box protein G [K09385]
Agap2 (114704813): arf-GAP with GTPase, ANK repeat and PH domain-containing protein 2 isoform X2 [K17848]
Foxo6 (114704930): forkhead box protein O6 [K17847]
Tgfbr2 (114704977): TGF-beta receptor type-2 isoform X1 [K04388; EC 2.7.11.30]
Egfr (114705532): epidermal growth factor receptor isoform X1 [K04361; EC 2.7.10.1]
Ikbkb (114705738): inhibitor of nuclear factor kappa-B kinase subunit beta isoform X1 [K07209; EC 2.7.11.10]
Prkaa2 (114705848): 5'-AMP-activated protein kinase catalytic subunit alpha-2 isoform X1 [K07198; EC 2.7.11.31]
Cdkn1a (114706157): cyclin-dependent kinase inhibitor 1 [K06625]
Mapk13 (114706162): mitogen-activated protein kinase 13 [K04441; EC 2.7.11.24]
Mapk14 (114706165): mitogen-activated protein kinase 14 isoform X1 [K04441; EC 2.7.11.24]
Chuk (114706431): inhibitor of nuclear factor kappa-B kinase subunit alpha isoform X1 [K04467; EC 2.7.11.10]
Braf (114706830): LOW QUALITY PROTEIN: serine/threonine-protein kinase B-raf [K04365; EC 2.7.11.1]
114706845: serum/glucocorticoid-regulated kinase 3 [K13304; EC 2.7.11.1]
Pik3r3 (114706924): phosphatidylinositol 3-kinase regulatory subunit gamma isoform X1 [K02649]
Grb2 (114707024): growth factor receptor-bound protein 2 [K04364]
Foxo3 (114707517): LOW QUALITY PROTEIN: forkhead box protein O3 [K09408]
Kras (114708477): GTPase KRas isoform X2 [K07827]
Prkag1 (114708542): 5'-AMP-activated protein kinase subunit gamma-1 [K07200]
Foxo4 (114708643): LOW QUALITY PROTEIN: forkhead box protein O4 [K12358]
Pck2 (114708715): phosphoenolpyruvate carboxykinase [GTP], mitochondrial isoform X1 [K01596; EC 4.1.1.32]
Gabarapl2 (114709107): gamma-aminobutyric acid receptor-associated protein-like 2 [K08341]
Homer1 (114709137): homer protein homolog 1 isoform X1 [K15010]
Prkag3 (114709328): 5'-AMP-activated protein kinase subunit gamma-3 isoform X4 [K07200]
Plk3 (114709376): LOW QUALITY PROTEIN: serine/threonine-protein kinase PLK3 [K08862; EC 2.7.11.21]
Bcl2l11 (114709516): LOW QUALITY PROTEIN: bcl-2-like protein 11 [K16341]
Klf2 (114709597): Krueppel-like factor 2 [K17845]
Pck1 (114709825): phosphoenolpyruvate carboxykinase, cytosolic [GTP] [K01596; EC 4.1.1.32]
Ccnb3 (114709997): G2/mitotic-specific cyclin-B3 [K21771]
114710063: ubiquitin-like protein ATG12 [K08336]
Cdkn1b (114710338): cyclin-dependent kinase inhibitor 1B [K06624]
114710523: mitogen-activated protein kinase 1-like [K04371; EC 2.7.11.24]
114710581: GABA(A) receptor-associated protein [K08341]
Crebbp (114710614): E1A/CREB-binding protein [K04498; EC 2.3.1.48]
Rag2 (114710747): V(D)J recombination-activating protein 2 [K10988]
Rag1 (114710763): V(D)J recombination-activating protein 1 [K10628; EC 2.3.2.27]
Plk4 (114710768): LOW QUALITY PROTEIN: serine/threonine-protein kinase PLK4 [K08863; EC 2.7.11.21]
Il7r (114710803): interleukin-7 receptor subunit alpha [K05072]
119086120: ubiquitin-like protein ATG12 [K08336]
119087284: homer [K15010]

Compounds on the reference map, across all species:
ADP; AMP; L-Glutamate; D-Glucose; Phosphatidylinositol-3,4,5-trisphosphate

Related pathways:
Glycolysis / Gluconeogenesis; Citrate cycle (TCA cycle); Oxidative phosphorylation; MAPK signaling pathway; Cell cycle; Ubiquitin mediated proteolysis; Autophagy - animal; PI3K-Akt signaling pathway; Apoptosis; TGF-beta signaling pathway; JAK-STAT signaling pathway; Insulin signaling pathway
